Lysosome - Kwoniella mangroviensis
KEGG pathway kmg04142
Organism: Kwoniella mangroviensis (Eukaryotes > Fungi > Basidiomycetes > Tremellomycetes)
Projected from a reference pathway through KEGG orthologs, so not all of it need apply to this organism.
Class: Cellular Processes > Transport and catabolism

Genes
* I203_102221 (30163231): 1-phosphatidylinositol-3-phosphate 5-kinase [K00921; EC 2.7.1.150]
* I203_106650 (30166665): 1-phosphatidylinositol-3-phosphate 5-kinase [K00921; EC 2.7.1.150]
* I203_107423 (30161989): lysosomal acid lipase/cholesteryl ester hydrolase [K01052; EC 3.1.1.13]
* I203_104412 (30160454): palmitoyl-protein thioesterase [K01074; EC 3.1.2.22]
* I203_102657 (30163453): beta-mannosidase [K01192; EC 3.2.1.25]
* I203_101813 (30167193): beta-glucuronidase [K01195; EC 3.2.1.31]
* I203_107235 (30161797): cathepsin D [K01379; EC 3.4.23.5]
* I203_106399 (30167488): cathepsin E [K01382; EC 3.4.23.34]
* I203_100553 (30166941): V-type H+-transporting ATPase subunit H [K02144]
* I203_102708 (30163498): V-type H+-transporting ATPase subunit A [K02145; EC 7.1.2.2]
* I203_105643 (30161270): V-type H+-transporting ATPase subunit d [K02146]
* I203_103071 (30167370): V-type H+-transporting ATPase subunit B [K02147]
* I203_101402 (30165269): V-type H+-transporting ATPase subunit C [K02148]
* I203_104709 (30160159): V-type H+-transporting ATPase subunit D [K02149]
* I203_101212 (30162661): V-type H+-transporting ATPase subunit E [K02150]
* I203_105217 (30160849): V-type H+-transporting ATPase subunit F [K02151]
* I203_100336 (30165606): V-type H+-transporting ATPase subunit G [K02152]
* I203_103840 (30163879): V-type H+-transporting ATPase subunit e [K02153]
* I203_102345 (30166279): V-type H+-transporting ATPase subunit a [K02154]
* I203_105814 (30161439): V-type H+-transporting ATPase 16kDa proteolipid subunit [K02155]
* I203_103999 (30166114): V-type H+-transporting ATPase 16kDa proteolipid subunit [K02155]
* I203_106978 (30167919): V-type H+-transporting ATPase 21kDa proteolipid subunit [K03661]
* I203_106906 (30168196): clathrin heavy chain [K04646]
* I203_105367 (30160997): serine/threonine-protein kinase mTOR [K07203; EC 2.7.11.1]
* I203_102308 (30163322): regulatory associated protein of mTOR [K07204]
* I203_104096 (30166215): regulatory associated protein of mTOR [K07204]
* I203_106059 (30164350): Ras-related protein Rab-7A [K07897; EC 3.6.5.2]
* I203_104589 (30160280): ADP-ribosylation factor-like protein 8 [K07955]
* I203_106765 (30167664): target of rapamycin complex subunit LST8 [K08266]
* I203_104147 (30160719): vesicle-associated membrane protein 7 [K08515]
* I203_101276 (30162726): cation-dependent mannose-6-phosphate receptor [K10089]
* I203_103398 (30165918): telomere length regulation protein [K11137]
* I203_104890 (30159981): AP-2 complex subunit alpha [K11824]
* I203_108366 (30165073): AP-2 complex subunit beta-1 [K11825]
* I203_108092 (30164800): AP-2 complex subunit mu-1 [K11826]
* I203_100009 (30168056): AP-2 complex subunit sigma-1 [K11827]
* I203_105092 (30168232): sphingomyelin phosphodiesterase [K12350; EC 3.1.4.12]
* I203_104256 (30160611): cystinosin [K12386]
* I203_100137 (30167715): battenin [K12389]
* I203_104241 (30160627): AP-1 complex subunit gamma-1 [K12391]
* I203_105904 (30161527): AP-1 complex subunit beta-1 [K12392]
* I203_104764 (30160105): AP-1 complex subunit mu [K12393]
* I203_104676 (30160191): AP-1 complex subunit sigma 1/2 [K12394]
* I203_102967 (30163757): AP-3 complex subunit delta [K12396]
* I203_101363 (30162814): AP-3 complex subunit beta [K12397]
* I203_108322 (30165026): AP-3 complex subunit mu [K12398]
* I203_100357 (30165585): AP-3 complex subunit sigma [K12399]
* I203_107475 (30162041): ADP-ribosylation factor-binding protein GGA [K12404]
* I203_105360 (30160990): cathepsin A (carboxypeptidase C) [K13289; EC 3.4.16.5]
* I203_106213 (30164500): cathepsin A (carboxypeptidase C) [K13289; EC 3.4.16.5]
* I203_102406 (30166340): solute carrier family 36 (proton-coupled amino acid transporter) [K14209]
* I203_107927 (30164633): solute carrier family 29 (equilibrative nucleoside transporter), member 1/2/3 [K15014]
* I203_100762 (30166519): Ras-related GTP-binding protein A/B [K16185]
* I203_101624 (30165489): Ras-related GTP-binding protein C/D [K16186]
* I203_107544 (30162108): vacuolar protein sorting-associated protein 26A/B [K18466]
* I203_104119 (30166238): vacuolar protein sorting-associated protein 29 [K18467]
* I203_106618 (30166698): vacuolar protein sorting-associated protein 35 [K18468]
* I203_106573 (30166743): vacuolar protein sorting-associated protein 13A/C [K19525]
* I203_101760 (30167140): vacuolar protein sorting-associated protein 11 [K20179]
* I203_107942 (30164650): vacuolar protein sorting-associated protein 16 [K20180]
* I203_101243 (30162692): vacuolar protein sorting-associated protein 18 [K20181]
* I203_102760 (30163549): vacuolar protein sorting-associated protein 33A [K20182]
* I203_101436 (30165304): Vam6/Vps39-like protein vacuolar protein sorting-associated protein 39 [K20183]
* I203_103372 (30165892): vacuolar protein sorting-associated protein 41 [K20184]
* I203_107991 (30164698): TELO2-interacting protein 1 [K20403]
* I203_103491 (30164223): oxysterol-binding protein 1 [K20456]
* I203_102779 (30163566): phosphatidylinositol 3,5-bisphosphate 5-phosphatase [K22913; EC 3.1.3.-]
* I203_105952 (30164242): rabconnectin-3a [K24155]
* I203_102903 (30163690): rabconnectin-3b [K24738]
